Secondary metabolism > nitrogen-containing secondary compounds > glucosinolates > glucosinolate synthesis > methylthioalkylmalate isomerase > large subunit
Galdieria sulphuraria, MapMan bin assignment (Mercator4 X4, Ensembl Plants 39)

Identifier: 9.3.3.1.3.1
Parent bin: Secondary metabolism > nitrogen-containing secondary compounds > glucosinolates > glucosinolate synthesis > methylthioalkylmalate isomerase

Genes assigned to this bin (1):
- Gasu_04390 (3-isopropylmalate dehydratase large subunit)
